Gut microbiome atlas model msp_0235: Alanine, aspartate and glutamate metabolism
Organism: unclassified Bacteroides (metagenomic species pangenome msp_0235)
18 reactions.
The model file names no subsystems; reactions are grouped by the subsystem or pathway that their identifiers have in BiGG, VMH, KEGG or MetaCyc, so a group may be only a fragment of its pathway.

1. L-Glutamate:NADP+ oxidoreductase (deaminating), EC 1.4.1.3, 1.4.1.4
   NADPH + NH3 + 2-Oxoglutarate + H+ -> H2O + NADP + L-Glutamate  (cytosol)

2. L-Glutamate:ammonia ligase (ADP-forming), EC 6.3.1.2
   ATP + NH3 + L-Glutamate -> ADP + Phosphate + L-Glutamine + H+  (cytosol)

3. L-Glutamate:NADP+ oxidoreductase (transaminating), EC 1.4.1.13
   NADPH + 2-Oxoglutarate + L-Glutamine + H+ -> NADP + 2 L-Glutamate  (cytosol)

4. L-Glutamate 1-carboxy-lyase, EC 4.1.1.15, 4.1.1.19
   L-Glutamate + H+ -> CO2 + GABA  (cytosol)

5. 4-Aminobutanoate:2-oxoglutarate aminotransferase, EC 2.6.1.19
   2-Oxoglutarate + GABA <-> L-Glutamate + 4-Oxobutanoate  (cytosol)

6. L-Aspartate:2-oxoglutarate aminotransferase, EC 2.6.1.1
   2-Oxoglutarate + L-Aspartate <-> L-Glutamate + Oxaloacetate  (cytosol)

7. L-1-Pyrroline-5-carboxylate:NAD+ oxidoreductase, EC 1.5.1.12
   NADH + L-Glutamate + H+ -> 2 H2O + NAD + 1-Pyrroline-5-carboxylate  (cytosol)

8. L-1-Pyrroline-5-carboxylate:NAD+ oxidoreductase, EC 1.5.1.12
   NADPH + L-Glutamate + H+ -> 2 H2O + NADP + 1-Pyrroline-5-carboxylate  (cytosol)

9. L-Glutamine amidohydrolase, EC 3.5.1.2, 3.5.1.38, 6.3.5.5
   H2O + L-Glutamine -> NH3 + L-Glutamate  (cytosol)

10. L-Glutamine:D-fructose-6-phosphate aminotransferase (hexose, EC 2.6.1.16
   L-Glutamine + D-fructose-6-phosphate -> L-Glutamate + D-Glucosamine phosphate  (cytosol)

11. L-Alanine:NAD+ oxidoreductase (deaminating), EC 1.4.1.1
   NADH + NH3 + Pyruvate + H+ -> H2O + NAD + L-Alanine  (cytosol)

12. L-Aspartic acid:oxygen oxidoreductase (deaminating), EC 1.4.3.2, 1.4.3.16
   H2O + O2 + L-Aspartate -> NH3 + H2O2 + Oxaloacetate  (cytosol)

13. L-Aspartate 4-carboxy-lyase, EC 4.1.1.12
   L-Aspartate + H+ -> CO2 + L-Alanine  (cytosol)

14. L-Aspartate:ammonia ligase (AMP-forming), EC 6.3.1.1
   ATP + NH3 + L-Aspartate -> PPi + AMP + L-Asparagine  (cytosol)

15. L-Asparagine amidohydrolase, EC 3.5.1.1, 3.5.1.38
   H2O + L-Asparagine -> NH3 + L-Aspartate  (cytosol)

16. L-Aspartate ammonia-lyase, EC 3.5.1.38, 4.3.1.1
   L-Aspartate -> NH3 + Fumarate  (cytosol)

17. L-Citrulline:L-aspartate ligase (AMP-forming), EC 6.3.4.5
   ATP + L-Aspartate + Citrulline <-> PPi + AMP + L-Argininosuccinate  (cytosol)

18. N-(L-Argininosuccinate) arginie-lyase, EC 4.3.2.1
   L-Argininosuccinate -> L-Arginine + Fumarate  (cytosol)